Organism: Phyllostachys edulis
Source: MapMan bin assignment (PLAZA 5.0)

Genes assigned to this bin (3):
- PH02Gene08851
- PH02Gene08349
- PH02Gene42890

MapMan bin: Protein biosynthesis > organelle machinery > plastidial ribosome > small ribosomal subunit proteome > component psRPS6
Identifier: 17.7.2.2.6
Parent bin: Protein biosynthesis > organelle machinery > plastidial ribosome > small ribosomal subunit proteome
